Ubiquinone and other terpenoid-quinone biosynthesis - Zonotrichia albicollis (white-throated sparrow)
KEGG pathway zab00130
Organism: Zonotrichia albicollis (white-throated sparrow) (Eukaryotes > Animals > Birds > Passeriformes)
Derived from the reference map by orthology, which does not show that the pathway is active here.
Class: Metabolism > Metabolism of cofactors and vitamins

Ubiquinone (UQ), also called coenzyme Q, and plastoquinone (PQ) are electron carriers in oxidative phosphorylation and photosynthesis, respectively. The quinoid nucleus of ubiquinone is derived from the shikimate pathway; 4-hydroxybenzoate is directly formed from chorismate in bacteria, while it can be formed from either chorismate or tyrosine in yeast. The following biosynthesis of terpenoid moiety involves reactions of prenylation, decarboxylation, and three hydroxylations alternating with three methylations. The order of these reactions are somewhat different between bacteria and yeast. Phylloquinone (vitamin K1), menaquinone (vitamin K2), and tocopherol (vitamin E) are fat-soluble vitamins. Phylloquinone is a compound present in all photosynthetic plants serving as a cofactor for photosystem I-mediated electron transport. Menaquinone is an obligatory component of the electron-transfer pathway in bacteria.

## Ubiquinone biosynthesis, eukaryotes, 4-hydroxybenzoate + polyprenyl-PP => ubiquinone (module M00128, complete in this genome)
Step 1: 4-Hydroxybenzoate + all-trans-Polyprenyl diphosphate => 4-Hydroxy-3-polyprenylbenzoate. all-trans-Polyprenyl diphosphate + 4-Hydroxybenzoate <=> 4-Hydroxy-3-polyprenylbenzoate + Diphosphate (R05000, EC 2.5.1.39). Catalysed by 4-hydroxybenzoate polyprenyltransferase: COQ2 (106629187).
Step 2: 4-Hydroxy-3-polyprenylbenzoate => 3,4-Dihydroxy-5-polyprenylbenzoate. 4-Hydroxy-3-polyprenylbenzoate + 2 Reduced [2Fe-2S] ferredoxin + Oxygen + 2 H+ <=> 3,4-Dihydroxy-5-polyprenylbenzoate + 2 Oxidized [2Fe-2S] ferredoxin + H2O (R08770, EC 1.14.15.45). Catalysed by 4-hydroxy-3-polyprenylbenzoate 5-hydroxylase / 2-methoxy-6-polyprenylphenol 4-hydroxylase: COQ6 (102071448).
Step 3: 3,4-Dihydroxy-5-polyprenylbenzoate => 3-Methoxy-4-hydroxy-5-polyprenylbenzoate. 3,4-Dihydroxy-5-polyprenylbenzoate + S-Adenosyl-L-methionine <=> 3-Methoxy-4-hydroxy-5-polyprenylbenzoate + S-Adenosyl-L-homocysteine (R08771, EC 2.1.1.114). Catalysed by polyprenyldihydroxybenzoate methyltransferase / 3-demethylubiquinol 3-O-methyltransferase: COQ3 (102070464).
Step 4: 3-Methoxy-4-hydroxy-5-polyprenylbenzoate => 2-Polyprenyl-6-methoxyphenol. 3-Methoxy-4-hydroxy-5-polyprenylbenzoate <=> 2-Polyprenyl-6-methoxyphenol + CO2 (R08772, EC 4.1.1.130). Catalysed by 4-hydroxy-3-methoxy-5-polyprenylbenzoate decarboxylase: COQ4 (102065416).
Step 5: 2-Polyprenyl-6-methoxyphenol => 2-Methoxy-6-all-trans-polyprenyl-1,4-benzoquinol. 2-Polyprenyl-6-methoxyphenol + 2 Reduced [2Fe-2S] ferredoxin + Oxygen + 2 H+ <=> 2-Methoxy-6-all-trans-polyprenyl-1,4-benzoquinol + 2 Oxidized [2Fe-2S] ferredoxin + H2O (R13426, EC 1.14.15.46). Catalysed by 4-hydroxy-3-polyprenylbenzoate 5-hydroxylase / 2-methoxy-6-polyprenylphenol 4-hydroxylase: COQ6.
Step 6: 2-Methoxy-6-all-trans-polyprenyl-1,4-benzoquinol => 5-Methoxy-2-methyl-3-(all-trans-polyprenyl)benzene-1,4-diol. S-Adenosyl-L-methionine + 2-Methoxy-6-all-trans-polyprenyl-1,4-benzoquinol <=> S-Adenosyl-L-homocysteine + 5-Methoxy-2-methyl-3-(all-trans-polyprenyl)benzene-1,4-diol (R09737, EC 2.1.1.201). Catalysed by 2-methoxy-6-polyprenyl-1,4-benzoquinol methylase: COQ5 (102066439).
Step 7: 5-Methoxy-2-methyl-3-(all-trans-polyprenyl)benzene-1,4-diol <=> 2-Polyprenyl-3-methyl-6-methoxy-1,4-benzoquinone. Reaction R13456. No gene is listed for this step.
Step 8: 2-Polyprenyl-3-methyl-6-methoxy-1,4-benzoquinone => 2-Polyprenyl-3-methyl-5-hydroxy-6-methoxy-1,4-benzoquinone. 2-Polyprenyl-3-methyl-6-methoxy-1,4-benzoquinone + NADH + Oxygen <=> 2-Polyprenyl-3-methyl-5-hydroxy-6-methoxy-1,4-benzoquinone + NAD+ + H2O (R13408, EC 1.14.13.253). Catalysed by 3-demethoxyubiquinone 3-hydroxylase (NADH): COQ7 (102069414).
Step 9: 2-Polyprenyl-3-methyl-5-hydroxy-6-methoxy-1,4-benzoquinone <=> Ubiquinone. 2-Polyprenyl-3-methyl-5-hydroxy-6-methoxy-1,4-benzoquinone + S-Adenosyl-L-methionine <=> Ubiquinone + S-Adenosyl-L-homocysteine (R08781, EC 2.1.1.64). Catalysed by polyprenyldihydroxybenzoate methyltransferase / 3-demethylubiquinol 3-O-methyltransferase: COQ3.

## Further reactions
* 5-Methoxy-2-methyl-3-(all-trans-polyprenyl)benzene-1,4-diol => 3-Demethylubiquinol. 5-Methoxy-2-methyl-3-(all-trans-polyprenyl)benzene-1,4-diol + Reduced acceptor + Oxygen <=> 3-Demethylubiquinol + Acceptor + H2O (R12067, EC 1.14.99.60). Catalysed by 3-demethoxyubiquinol 3-hydroxylase: COQ7.
* Vitamin K1 epoxide => Phylloquinone. Phylloquinone + Oxidized dithiothreitol + H2O <=> Vitamin K1 epoxide + Dithiothreitol (R03511, EC 1.17.4.4). Catalysed by vitamin-K-epoxide reductase (warfarin-sensitive): VKORC1L1 (102075491).
* Links 2-Polyprenyl-3-methyl-6-methoxy-1,4-benzoquinone and 2-Polyprenyl-3-methyl-5-hydroxy-6-methoxy-1,4-benzoquinone. 2-Polyprenyl-3-methyl-6-methoxy-1,4-benzoquinone + Reduced acceptor + Oxygen <=> 2-Polyprenyl-3-methyl-5-hydroxy-6-methoxy-1,4-benzoquinone + Acceptor + H2O (R08775, EC 1.14.13.-). Catalysed by 3-demethoxyubiquinol 3-hydroxylase: COQ7.
* 2,3-Epoxymenaquinone => Menaquinone. 2,3-Epoxymenaquinone + Dithiothreitol <=> Menaquinone + Oxidized dithiothreitol + H2O (R09992, EC 1.17.4.4). Catalysed by vitamin-K-epoxide reductase (warfarin-sensitive): VKORC1L1.
* L-Tyrosine => 3-(4-Hydroxyphenyl)pyruvate. L-Tyrosine + 2-Oxoglutarate <=> 3-(4-Hydroxyphenyl)pyruvate + L-Glutamate (R00734, EC 2.6.1.5). Catalysed by tyrosine aminotransferase: TAT (102068650).
* 3-(4-Hydroxyphenyl)pyruvate => Homogentisate. 3-(4-Hydroxyphenyl)pyruvate + Oxygen <=> Homogentisate + CO2 (R02521, EC 1.13.11.27). Catalysed by 4-hydroxyphenylpyruvate dioxygenase: HPD (102063379).
* 2-Hexaprenyl-3-methyl-5-hydroxy-6-methoxy-1,4-benzoquinone => Ubiquinone. 2-Hexaprenyl-3-methyl-5-hydroxy-6-methoxy-1,4-benzoquinone + S-Adenosyl-L-methionine <=> Ubiquinone-6 + S-Adenosyl-L-homocysteine (R02175, EC 2.1.1.64). Catalysed by polyprenyldihydroxybenzoate methyltransferase / 3-demethylubiquinol 3-O-methyltransferase: COQ3.
* S-Adenosyl-L-methionine + 3-Demethylubiquinone-9 <=> S-Adenosyl-L-homocysteine + Ubiquinone-9 (R07235, EC 2.1.1.64). Catalysed by polyprenyldihydroxybenzoate methyltransferase / 3-demethylubiquinol 3-O-methyltransferase: COQ3.
* 2-Polyprenyl-6-methoxyphenol + Oxygen <=> 2-Polyprenyl-6-methoxy-1,4-benzoquinone + H2O (R08773, EC 1.14.13.-). Catalysed by 4-hydroxy-3-polyprenylbenzoate 5-hydroxylase / 2-methoxy-6-polyprenylphenol 4-hydroxylase: COQ6.
* 2-Polyprenyl-6-methoxy-1,4-benzoquinone + S-Adenosyl-L-methionine <=> 2-Polyprenyl-3-methyl-6-methoxy-1,4-benzoquinone + S-Adenosyl-L-homocysteine (R08774). Catalysed by 2-methoxy-6-polyprenyl-1,4-benzoquinol methylase: COQ5.

## Modules complete in this genome
* Ubiquinone biosynthesis, eukaryotes, 4-hydroxybenzoate + polyprenyl-PP => ubiquinone (M00128)
